One subsystem of Gut microbiome atlas model msp_0503, a genome-scale metabolic model of Coraliomargarita sp. CAG:312 (metagenomic species pangenome msp_0503): 61 reactions.
The model file names no subsystems; reactions are grouped by the subsystem or pathway that their identifiers have in BiGG, VMH, KEGG or MetaCyc, so a group may be only a fragment of its pathway.

reaction | equation | compartment | EC | gene rule | PMID
ATP phosphohydrolase (protein-secreting) | H2O + ATP → ADP + Phosphate + H+ | cytosol | 3.6.1.3, 3.6.1.5, 3.6.1.8, 3.6.1.15, 3.6.3.1, 3.6.3.2, 3.6.3.3, 3.6.3.4, 3.6.3.5, 3.6.3.6, 3.6.3.7, 3.6.3.8, 3.6.3.9, 3.6.3.10, 3.6.3.11, 3.6.3.12, 3.6.3.14, 3.6.3.15, 3.6.3.16, 3.6.3.17, 3.6.3.18, 3.6.3.19, 3.6.3.20, 3.6.3.21, 3.6.3.22, 3.6.3.23, 3.6.3.24, 3.6.3.25, 3.6.3.26, 3.6.3.27, 3.6.3.28, 3.6.3.29, 3.6.3.30, 3.6.3.31, 3.6.3.32, 3.6.3.33, 3.6.3.34, 3.6.3.35, 3.6.3.36, 3.6.3.37, 3.6.3.38, 3.6.3.39, 3.6.3.40, 3.6.3.41, 3.6.3.42, 3.6.3.43, 3.6.3.44, 3.6.3.46, 3.6.3.47, 3.6.3.48, 3.6.3.49, 3.6.3.50, 3.6.3.51, 3.6.3.52, 3.6.3.53, 3.6.4.1, 3.6.4.2, 3.6.4.3, 3.6.4.4, 3.6.4.5, 3.6.4.6, 3.6.4.7, 3.6.4.8, 3.6.4.9, 3.6.4.10, 3.6.4.11, 3.6.1.- | - | -
ATP:AMP phosphotransferase | ATP + AMP ⇌ 2 ADP | cytosol | 2.7.4.3 | - | -
AMP phosphoribohydrolase | H2O + AMP ⇌ ribose-5-phosphate + Adenine | cytosol | 3.2.2.4 | - | -
AMP:pyrophosphate phosphoribosyltransferase | PRPP + Adenine → PPi + AMP | cytosol | 2.4.2.7, 2.4.2.8 | - | -
Adenosine ribohydrolase | H2O + Adenosine ⇌ D-Ribose + Adenine | cytosol | 3.2.2.1, 3.2.2.7, 3.2.2.8 | - | -
Guanosine ribohydrolase | H2O + Guanosine ⇌ D-Ribose + Guanine | cytosol | 3.2.2.1, 3.2.2.8 | - | -
Inosine ribohydrolase | H2O + Inosine ⇌ D-Ribose + HYXN | cytosol | 3.2.2.1, 3.2.2.2, 3.2.2.8 | - | -
Xanthosine ribohydrolase | H2O + Xanthosine ⇌ D-Ribose + XAN | cytosol | 3.2.2.1, 3.2.2.8 | - | -
XMP:pyrophosphate phosphoribosyltransferase | PRPP + XAN → PPi + XMP | cytosol | 2.4.2.22, 2.4.2.8 | - | -
IMP:NAD+ oxidoreductase | H2O + NAD + IMP ⇌ NADH + H+ + XMP | cytosol | 1.1.1.205 | - | -
Xanthosine-5'-phosphate:ammonia ligase (AMP-forming) | ATP + NH3 + XMP ⇌ PPi + AMP + H+ + GMP | cytosol | 6.3.4.1, 6.3.5.2 | - | -
ATP:(d)GMP phosphotransferase | ATP + GMP ⇌ ADP + GDP | cytosol | 2.7.4.8 | - | -
Guanosine 5'-monophosphate phosphohydrolase | H2O + GMP → Phosphate + H+ + Guanosine | cytosol | 3.1.3.5, 3.1.3.5 | - | -
Xanthosine-5'-phosphate:L-glutamine amido-ligase (AMP-forming) | H2O + ATP + L-Glutamine + XMP → PPi + AMP + L-Glutamate + H+ + GMP | cytosol | 6.3.5.2 | - | -
Xanthosine 5'-phosphate phosphohydrolase | H2O + XMP → Phosphate + H+ + Xanthosine | cytosol | 3.1.3.5, 3.1.3.5 | - | -
IMP:pyrophosphate phosphoribosyltransferase | PRPP + HYXN → PPi + IMP | cytosol | 2.4.2.8 | - | -
Inosine 5'-monophosphate phosphohydrolase | H2O + IMP → Phosphate + H+ + Inosine | cytosol | 3.1.3.5, 3.1.3.5 | - | -
IMP 1,2-hydrolase (decyclizing) | H2O + IMP ⇌ FAICAR | cytosol | 3.5.4.10 | - | -
IMP:L-aspartate ligase (GDP-forming) | GTP + L-Aspartate + IMP ⇌ Phosphate + GDP + 2 H+ + Adenylosuccinate | cytosol | 6.3.4.4 | - | -
N6-(1,2-Dicarboxyethyl)AMP AMP-lyase | Adenylosuccinate ⇌ AMP + Fumarate | cytosol | 4.3.2.2 | - | -
1-(5'-Phosphoribosyl)-5-amino-4-(N-succinocarboxamide)-imidazole | SAICAR ⇌ Fumarate + AICAR | cytosol | 4.3.2.2 | - | -
10-Formyltetrahydrofolate:5'-phosphoribosyl-5-amino-4- | 10-Formyltetrahydrofolate + AICAR → Tetrahydrofolate + FAICAR | cytosol | 2.1.2.3 | - | -
GMP:pyrophosphate phosphoribosyltransferase | PRPP + Guanine → PPi + GMP | cytosol | 2.4.2.7, 2.4.2.8, 2.4.2.22 | - | -
Guanine aminohydrolase | H2O + H+ + Guanine → NH3 + XAN | cytosol | 3.5.4.3 | - | -
Adenosine 5'-monophosphate phosphohydrolase | H2O + AMP → Phosphate + H+ + Adenosine | cytosol | 3.1.3.5, 3.1.3.5 | - | -
ATP:adenosine 5'-phosphotransferase | ATP + Adenosine → ADP + AMP | cytosol | 2.7.1.20, 2.7.1.74 | - | -
Adenosine 3',5'-phosphate 5'-nucleotidohydrolase | H2O + cAMP → AMP | cytosol | 3.1.4.17 | - | -
ATP:nucleoside-diphosphate phosphatransferase | ATP + GDP ⇌ ADP + GTP | cytosol | 2.7.4.6 | - | -
ATP:nucleoside-diphosphate phosphatransferase | ATP + NDP ⇌ ADP + NTP | cytosol | 2.7.4.6 | - | -
Guanosine 5'-triphosphate pyrophosphohydrolase | H2O + GTP → PPi + GMP | cytosol | 3.6.1.8, 3.6.1.19 | - | -
ATP:GTP 3'-pyrophosphotransferase | ATP + GTP → AMP + Guanosine 5'-triphosphate,3'-diphosphate | cytosol | 2.7.6.5 | - | -
Guanosine 3'-diphosphate 5'-triphosphate 5'-phosphohydrolase | H2O + Guanosine 5'-triphosphate,3'-diphosphate → Phosphate + H+ + Guanosine 3',5'-bis(diphosphate) | cytosol | 3.6.1.11, 3.6.1.40 | - | -
ATP:adenylylsulfate 3'-phosphotransferase | ATP + APS → ADP + 3-phosphoadenylylsulfate | cytosol | 2.7.1.25 | - | -
ATP:nucleoside-diphosphate phosphatransferase | ATP + IDP ⇌ ADP + ITP | cytosol | 2.7.4.6 | - | -
Inosine 5'-triphosphate pyrophosphohydrolase | H2O + ITP → PPi + IMP | cytosol | 3.6.1.8, 3.6.1.19 | - | -
ADPribose ribophosphohydrolase | H2O + ADPribose → AMP + ribose-5-phosphate | cytosol | 3.6.1.13 | - | -
5-Phosphoribosylamine:pyrophosphate phosphoribosyltransferase | H2O + L-Glutamine + PRPP → PPi + L-Glutamate + 5-Phosphoribosylamine | cytosol | 2.4.2.14 | - | -
5-Phospho-D-ribosylamine:glycine ligase (ADP-forming) | ATP + Glycine + 5-Phosphoribosylamine → ADP + Phosphate + H+ + GAR | cytosol | 6.3.4.13 | - | -
10-Formyltetrahydrofolate:5'-phosphoribosylglycinamide | 10-Formyltetrahydrofolate + GAR → H+ + Tetrahydrofolate + N-Formyl-GAR | cytosol | 2.1.2.2 | - | -
5'-Phosphoribosylformylglycinamide:L-glutamine amido-ligase | H2O + ATP + L-Glutamine + N-Formyl-GAR → ADP + Phosphate + L-Glutamate + H+ + 5'-Phosphoribosylformylglycinamidine | cytosol | 6.3.5.3 | - | -
2-(Formamido)-N1-(5-phosphoribosyl)acetamidine cyclo-ligase | ATP + 5'-Phosphoribosylformylglycinamidine ⇌ ADP + Phosphate + H+ + AIR | cytosol | 6.3.3.1 | - | -
5-amino-1-(5-phospho-D-ribosyl)imidazole:carbon-dioxide ligase | ATP + H2CO3 + AIR → ADP + Phosphate + 2 H+ + 5-phosphoribosyl-5-carboxyaminoimidazole | cytosol | 6.3.4.18 | - | -
APS:ATP adenylyltransferase | ATP + APS → Sulfate + H+ + AppppA | cytosol | 2.7.7.53 | - | -
ADP:ATP adenylyltransferase | Phosphate + H+ + AppppA → ATP + ADP | cytosol | 2.7.7.53 | - | -
XTP pyrophosphohydrolase | H2O + XTP → PPi + XMP | cytosol | 3.6.1.19 | - | -
ATP:nucleoside-diphosphate phosphatransferase | ATP + dIDP ⇌ ADP + dITP | cytosol | 2.7.4.6 | - | -
2'-Deoxyinosine-5'-triphosphate pyrophosphohydrolase | H2O + dITP → PPi + dIMP | cytosol | 3.6.1.19 | - | -
2',3'-Cyclic AMP 3'-nucleotidohydrolase | H2O + 2',3'-Cyclic AMP → 3'-AMP | cytosol | 3.1.4.16 | - | -
3'-Adenosine monophosphate phosphohydrolase | H2O + 3'-AMP → Phosphate + H+ + Adenosine | cytosol | 3.1.3.6 | - | -
1-(5'-Phosphoribosyl)-5-amino-4-imidazolecarboxamide:pyrophosphate | PRPP + 5-Amino-4-imidazolecarboxyamide → PPi + AICAR | cytosol | 2.4.2.7 | - | -
1-(5-Phosphoribosyl)-5-amino-4-carboxyimidazole:L-aspartate ligase | ATP + L-Aspartate + 5'-Phosphoribosyl-4-carboxy-5-aminoimidazole → ADP + Phosphate + 2 H+ + SAICAR | cytosol | 6.3.2.6 | - | -
2',3'-Cyclic GMP 3'-nucleotidohydrolase | H2O + 2',3'-Cyclic GMP → Gp | cytosol | 3.1.4.16 | - | -
Guanosine 3'-phosphate phosphohydrolase | H2O + Gp → Phosphate + H+ + Guanosine | cytosol | 3.1.3.6 | - | -
5-carboxyamino-1-(5-phospho-D-ribosyl)imidazole carboxymutase | 5'-Phosphoribosyl-4-carboxy-5-aminoimidazole → H+ + 5-phosphoribosyl-5-carboxyaminoimidazole | cytosol | 5.4.99.18 | - | -
Ribonucleotide reductase: GDP | GDP + trdrd → H2O + dGDP + trdox | cytosol | 1.17.4.1 | - | -
ATP:nucleoside-diphosphate phosphatransferase | ATP + dGDP ⇌ ADP + dGTP | cytosol | 2.7.4.6 | - | -
2'-Deoxyguanosine 5'-triphosphate pyrophosphohydrolase | H2O + dGTP → PPi + dGMP | cytosol | 3.6.1.19 | - | -
2'-Deoxyguanosine 5'-monophosphate phosphohydrolase | H2O + dGMP → Phosphate + H+ + Deoxyguanosine | cytosol | 3.1.3.5, 3.1.3.5 | - | -
dGTP triphosphohydrolase | H+ + Deoxyguanosine + Triphosphate → H2O + dGTP | cytosol | 3.1.5.1 | - | -
ATP:(d)GMP phosphotransferase | ATP + dGMP ⇌ ADP + dGDP | cytosol | 2.7.4.12, 2.7.4.8 | - | -
Ribonucleotide reductase: GTP | GTP + trdrd → H2O + dGTP + trdox | cytosol | 1.17.4.2 | - | -

Subsystem: Purine metabolism